Organism: Methylobacterium symbioticum. Proteins placed by automatic annotation (unreviewed entries).

Other members. Genes: mdoG_1 (MET9862_02784, A0A509EFJ8), mdoG_2 (MET9862_05714, A0A509EN23)

Pathway: osmoregulated periplasmic glucan (OPG) biosynthesis (glycan metabolism) in Methylobacterium symbioticum.
